Protein neddylation in Fusarium coffeatum

Class: Protein modification. Proteins placed by automatic annotation (unreviewed entries).

Other members. Genes: FIESC28_03544 (A0A366S4N5)
